One subsystem of phaeogem Laminaria digitata MALE, a genome-scale metabolic model of Laminaria digitata: 6 reactions and 25 genes.

reaction | equation | compartment | EC | gene rule | PMID
NAD+ phosphohydrolase | NAD+ + H2O => AMP + β-nicotinamide D-ribonucleotide + 2 H+ | cytosol | - | L_digitata_M_contig131825_2_1 | -
Nicotinamide amidohydrolase | nicotinamide + H2O => ammonium + nicotinate | cytosol | - | (L_digitata_M_contig60825_1_1 and L_digitata_M_contig90721_2_1 and L_digitata_M_contig150160_2_1) or (L_digitata_M_contig106400_1_1 and L_digitata_M_contig90849_2_1 and L_digitata_M_contig94656_1_1 and L_digitata_M_contig145669_1_1) | -
Nicotinate D-ribonucleotide:pyrophosphate phosphoribosyltransferase | nicotinate + 5-phospho-α-D-ribose 1-diphosphate + ATP + H2O => β-nicotinate D-ribonucleotide + diphosphate + ADP + phosphate | cytosol | - | (L_digitata_M_contig49681_2_1 and L_digitata_M_contig49681_1_1 and L_digitata_M_contig58081_1_1) or (L_digitata_M_contig49681_2_1 and L_digitata_M_contig11799_1_2 and L_digitata_M_contig49681_1_1 and L_digitata_M_contig58081_1_1) or (L_digitata_M_contig11799_1_2) or (L_digitata_M_contig27298_1_1) or (L_digitata_M_contig49681_1_1) or (L_digitata_M_contig58081_1_1) or (L_digitata_M_contig67043_3_1) or (L_digitata_M_contig42087_3_1) or (L_digitata_M_contig93867_2_1) | -
nicotinate-nucleotide adenylyltransferase | β-nicotinate D-ribonucleotide + ATP + H+ => nicotinate adenine dinucleotide + diphosphate | cytosol | - | (L_digitata_M_contig617_1_1) or (L_digitata_M_contig644_1_1) or (L_digitata_M_contig38481_1_1) or (L_digitata_M_contig140916_2_1) or (L_digitata_M_contig94481_3_1) | -
Deamido-NAD+:L-glutamine amido-ligase (AMP-forming) | ATP + nicotinate adenine dinucleotide + L-glutamine + H2O => H+ + L-glutamate + AMP + diphosphate + NAD+ | cytosol | - | (L_digitata_M_contig45890_1_1 and L_digitata_M_contig6811_3_1) or (L_digitata_M_contig45890_1_1) or (L_digitata_M_contig6811_3_1) or (L_digitata_M_contig42087_2_1 and L_digitata_M_contig43983_1_1) | -
Deamino-NAD+:ammonia ligase (AMP-forming) | ammonium + ATP + nicotinate adenine dinucleotide => H+ + AMP + diphosphate + NAD+ | cytosol | - | (L_digitata_M_contig45890_1_1 and L_digitata_M_contig6811_3_1) or (L_digitata_M_contig45890_1_1) or (L_digitata_M_contig42087_2_1 and L_digitata_M_contig43983_1_1) or (L_digitata_M_contig6811_3_1) | -

Genes: L_digitata_M_contig45890_1_1, L_digitata_M_contig6811_3_1, L_digitata_M_contig42087_2_1, L_digitata_M_contig43983_1_1, L_digitata_M_contig131825_2_1, L_digitata_M_contig617_1_1, L_digitata_M_contig644_1_1, L_digitata_M_contig38481_1_1, L_digitata_M_contig140916_2_1, L_digitata_M_contig94481_3_1, L_digitata_M_contig60825_1_1, L_digitata_M_contig90721_2_1, L_digitata_M_contig150160_2_1, L_digitata_M_contig106400_1_1, L_digitata_M_contig90849_2_1, L_digitata_M_contig94656_1_1, L_digitata_M_contig145669_1_1, L_digitata_M_contig49681_2_1, L_digitata_M_contig49681_1_1, L_digitata_M_contig58081_1_1, L_digitata_M_contig11799_1_2, L_digitata_M_contig27298_1_1, L_digitata_M_contig67043_3_1, L_digitata_M_contig42087_3_1, L_digitata_M_contig93867_2_1

Subsystem: NAD salvage pathway I (PNC VI cycle)